Target: Cwc27
Organism: Rattus norvegicus (translated from human by orthology)
Identifier: A0A0G2JXR7

Regulation collected from pathway and interaction resources:
- Foxp3 regulates transcription of Cwc27 [HTRIdb; PMID 20554955]
- Tal1 induces transcription of Cwc27 [HTRI, HTRIdb, DoRothEA confidence D; PMID 20028976]